Multi-process regulation > Programmed Cell Death (PCD) system > vacuole-mediated cell death > metacaspase-like regulator (MCP2)
Zea mays, MapMan bin assignment (PLAZA 5.0)

Identifier: 27.2.4.3
Parent bin: Multi-process regulation > Programmed Cell Death (PCD) system > vacuole-mediated cell death

Genes assigned to this bin (2):
- LOC100272384 (uncharacterized LOC100272384)
- LOC100274565 (uncharacterized LOC100274565)
